Protoporphyrin-IX biosynthesis in Tuwongella immobilis

Class: Porphyrin-containing compound metabolism. Proteins placed by automatic annotation (unreviewed entries).

Sub-pathway: 5-aminolevulinate from L-glutamyl-tRNA(Glu)
Step 1 of 2: glutamyl-tRNA reductase (EC 1.2.1.70). Genes: hemA (GMBLW1_41570, A0A6C2YU65)
  (S)-4-amino-5-oxopentanoate + tRNA(Glu) + NADP(+) = L-glutamyl-tRNA(Glu) + NADPH + H(+) [RHEA:12344]
Step 2 of 2: glutamate-1-semialdehyde 2,1-aminomutase (EC 5.4.3.8). Genes: hemL (GMBLW1_44880, A0A6C2YUW0)
  (S)-4-amino-5-oxopentanoate = 5-aminolevulinate [RHEA:14265]

Sub-pathway: coproporphyrinogen-III from 5-aminolevulinate
Step 1 of 4: porphobilinogen synthase (EC 4.2.1.24). Genes: GMBLW1_17120 (A0A6C2YKY9)
  2 5-aminolevulinate = porphobilinogen + 2 H2O + H(+) [RHEA:24064]
